Aminoacyl-tRNA biosynthesis - Sporosarcina trichiuri
KEGG pathway strb00970
Organism: Sporosarcina trichiuri (Prokaryotes > Bacteria > Bacilli > Sporosarcina)
The steps and any description are KEGG's general ones. This genome's genes are matched to them by orthology.
Only part of this genome's gene assignments is listed here.
Class: Genetic Information Processing > Translation

Reactions:
* L-Tyrosine => L-Tyrosyl-tRNA(Tyr). ATP + L-Tyrosine + tRNA(Tyr) <=> AMP + Diphosphate + L-Tyrosyl-tRNA(Tyr) (R02918, EC 6.1.1.1). Catalysed by tyrosyl-tRNA synthetase: tyrS (QWT68_02935).
* L-Arginine => L-Arginyl-tRNA(Arg). ATP + L-Arginine + tRNA(Arg) <=> AMP + Diphosphate + L-Arginyl-tRNA(Arg) (R03646, EC 6.1.1.19). Catalysed by arginyl-tRNA synthetase: argS (QWT68_00500), argS (QWT68_10710).
* L-Asparagine => L-Asparaginyl-tRNA(Asn). ATP + L-Asparagine + tRNA(Asn) <=> AMP + Diphosphate + L-Asparaginyl-tRNA(Asn) (R03648, EC 6.1.1.22). Catalysed by asparaginyl-tRNA synthetase: asnS (QWT68_06180).
* L-Asparaginyl-tRNA(Asn) => L-Aspartyl-tRNA(Asn). L-Asparaginyl-tRNA(Asn) + L-Glutamate + Orthophosphate + ADP <=> L-Aspartyl-tRNA(Asn) + L-Glutamine + ATP + H2O (R04212, EC 6.3.5.6). Catalysed by aspartyl-tRNA(Asn)/glutamyl-tRNA(Gln) amidotransferase subunit A: gatA (QWT68_15420); aspartyl-tRNA(Asn)/glutamyl-tRNA(Gln) amidotransferase subunit B: gatB (QWT68_15425); aspartyl-tRNA(Asn)/glutamyl-tRNA(Gln) amidotransferase subunit C: gatC (QWT68_15415).
* L-Cysteine => L-Cysteinyl-tRNA(Cys). ATP + L-Cysteine + tRNA(Cys) <=> AMP + Diphosphate + L-Cysteinyl-tRNA(Cys) (R03650, EC 6.1.1.16). Catalysed by cysteinyl-tRNA synthetase: cysS (QWT68_13190).
* L-Glutamate => L-Glutamyl-tRNA(Gln). ATP + L-Glutamate + tRNA(Gln) <=> AMP + Diphosphate + L-Glutamyl-tRNA(Gln) (R03651, EC 6.1.1.24). Catalysed by nondiscriminating glutamyl-tRNA synthetase: gltX (QWT68_13180).
* Glutaminyl-tRNA => L-Glutamyl-tRNA(Gln). Glutaminyl-tRNA + L-Glutamate + Orthophosphate + ADP <=> L-Glutamyl-tRNA(Gln) + L-Glutamine + ATP + H2O (R03905, EC 6.3.5.7). Catalysed by aspartyl-tRNA(Asn)/glutamyl-tRNA(Gln) amidotransferase subunit A: gatA; aspartyl-tRNA(Asn)/glutamyl-tRNA(Gln) amidotransferase subunit B: gatB; aspartyl-tRNA(Asn)/glutamyl-tRNA(Gln) amidotransferase subunit C: gatC.
* L-Histidine => L-Histidyl-tRNA(His). ATP + L-Histidine + tRNA(His) <=> AMP + Diphosphate + L-Histidyl-tRNA(His) (R03655, EC 6.1.1.21). Catalysed by histidyl-tRNA synthetase: hisS (QWT68_04290).
* L-Isoleucine => L-Isoleucyl-tRNA(Ile). ATP + L-Isoleucine + tRNA(Ile) <=> AMP + Diphosphate + L-Isoleucyl-tRNA(Ile) (R03656, EC 6.1.1.5). Catalysed by isoleucyl-tRNA synthetase: ileS (QWT68_07395).
* L-Leucine => L-Leucyl-tRNA. ATP + L-Leucine + tRNA(Leu) <=> AMP + Diphosphate + L-Leucyl-tRNA (R03657, EC 6.1.1.4). Catalysed by leucyl-tRNA synthetase: leuS (QWT68_02810).
* L-Lysine => L-Lysyl-tRNA. ATP + L-Lysine + tRNA(Lys) <=> AMP + Diphosphate + L-Lysyl-tRNA (R03658, EC 6.1.1.6). Catalysed by lysyl-tRNA synthetase, class II: lysS (QWT68_11655).
* L-Methionine => L-Methionyl-tRNA. ATP + L-Methionine + tRNA(Met) <=> AMP + Diphosphate + L-Methionyl-tRNA (R03659, EC 6.1.1.10). Catalysed by methionyl-tRNA synthetase: metG (QWT68_11840).
* L-Methionyl-tRNA + 10-Formyltetrahydrofolate <=> Tetrahydrofolate + N-Formylmethionyl-tRNA (R03940, EC 2.1.2.9). Catalysed by methionyl-tRNA formyltransferase: fmt (QWT68_07310).
* L-Phenylalanine => L-Phenylalanyl-tRNA(Phe). ATP + L-Phenylalanine + tRNA(Phe) <=> AMP + Diphosphate + L-Phenylalanyl-tRNA(Phe) (R03660, EC 6.1.1.20). Catalysed by phenylalanyl-tRNA synthetase alpha chain: pheS (QWT68_03305); phenylalanyl-tRNA synthetase beta chain: pheT (QWT68_03310).
* L-Serine => L-Seryl-tRNA(Ser). ATP + L-Serine + tRNA(Ser) <=> AMP + Diphosphate + L-Seryl-tRNA(Ser) (R03662, EC 6.1.1.11). Catalysed by seryl-tRNA synthetase: serS (QWT68_12025).
* L-Threonine => L-Threonyl-tRNA(Thr). ATP + L-Threonine + tRNA(Thr) <=> AMP + Diphosphate + L-Threonyl-tRNA(Thr) (R03663, EC 6.1.1.3). Catalysed by threonyl-tRNA synthetase: thrS (QWT68_03150), thrS (QWT68_03790).
* L-Tryptophan => L-Tryptophanyl-tRNA(Trp). ATP + L-Tryptophan + tRNA(Trp) <=> AMP + Diphosphate + L-Tryptophanyl-tRNA(Trp) (R03664, EC 6.1.1.2). Catalysed by tryptophanyl-tRNA synthetase: trpS (QWT68_08115).
* L-Aspartate => L-Aspartyl-tRNA(Asp). tRNA(Asp) + L-Aspartate + ATP <=> L-Aspartyl-tRNA(Asp) + Diphosphate + AMP (R05577, EC 6.1.1.12). Catalysed by aspartyl-tRNA synthetase: aspS (QWT68_04295).
* L-Glutamate => L-Glutamyl-tRNA(Glu). tRNA(Glu) + L-Glutamate + ATP <=> L-Glutamyl-tRNA(Glu) + Diphosphate + AMP (R05578, EC 6.1.1.24). Catalysed by nondiscriminating glutamyl-tRNA synthetase: gltX.
* L-Serine => L-Seryl-tRNA(Sec). ATP + L-Serine + tRNA(Sec) <=> AMP + Diphosphate + L-Seryl-tRNA(Sec) (R08218, EC 6.1.1.11). Catalysed by seryl-tRNA synthetase: serS.

Other genes on the map:
* QWT68_01290: tRNA-Asp [K14221]
* QWT68_02170: tRNA-Asp [K14221]
* QWT68_01330: tRNA-Cys [K14222]
* QWT68_02185: tRNA-Ile [K14227]
* QWT68_01305: tRNA-Tyr [K14236]
